PLA2G4D: predicted functional interactions
Reactome functional interaction network. Organism: Homo sapiens.

PLA2G4D has a predicted functional interaction (classifier score) with CERS3 (0.89), PLA2G4C (0.93), PLA2G4E (0.94).